Organism: Oryza brachyantha
Source: MapMan bin assignment (PLAZA 5.0)

Genes assigned to this bin (1):
- LOC102711415 (kinetochore protein NUF2 homolog)

MapMan bin: Cell cycle organisation > mitosis and meiosis > chromosome segregation > kinetochore proteins > NDC80 outer kinetochore complex > component NUF2
Identifier: 13.3.2.3.2.2
Parent bin: Cell cycle organisation > mitosis and meiosis > chromosome segregation > kinetochore proteins > NDC80 outer kinetochore complex
